Organism: Lautropia mirabilis NCTC12852, genome GCF_900637555.1 (Betaproteobacteria); 1 of 11 orthologous groups of one pathway present.

- EccA, AAA family ATPase, includes type VII secretion system ATPase EccA (COG1223): EL249_RS02675 (WP_040530111.1, 337 aa)
Not found in this genome: EccB (COG6049), EccC (COG6062), EccE (COG6050), EspE (COG6052), EspF (COG6053), EspG (COG6054), EspH (COG6055), EspJ (COG6056), EspK (COG6057), EssA (COG6051)

Pathway or system: Type VII secretion system.
